# Protein homeostasis > proteolysis > metallopeptidase activities > FtsH endopeptidase activities > FtsH mitochondrial protease complexes > FtsH3/10 matrix-AAA protease heterodimers > component Fts3/10

Organism: Hordeum vulgare
Source: MapMan bin assignment (PLAZA 5.0)

Genes assigned to this bin (2):
- Horvu_MOREX_1H01G464600
- Horvu_MOREX_3H01G530700

Identifier: 19.4.5.8.1.2.1
Parent bin: Protein homeostasis > proteolysis > metallopeptidase activities > FtsH endopeptidase activities > FtsH mitochondrial protease complexes > FtsH3/10 matrix-AAA protease heterodimers
